Polypeptide chain elongation in Exobacillus caeni

Class: Protein biosynthesis. Proteins placed by automatic annotation (unreviewed entries).

Other members. Genes: efp (FCL54_15650, A0A5R9F6B1)
